Organism: Legionella fallonii LLAP-10. Proteins placed by automatic annotation (unreviewed entries).

Sub-pathway: glycine from L-threonine
Step 1 of 2: L-threonine 3-dehydrogenase (EC 1.1.1.103). Genes: tdh (LFA_0564, A0A098G0M9)
  L-threonine + NAD(+) = (2S)-2-amino-3-oxobutanoate + NADH + H(+) [RHEA:13161]
Step 2 of 2: glycine C-acetyltransferase (EC 2.3.1.29). Genes: kbl (LFA_0563, A0A098G0H9)
  glycine + acetyl-CoA = (2S)-2-amino-3-oxobutanoate + CoA [RHEA:20736]

Pathway: L-threonine degradation via oxydo-reductase pathway (amino-acid degradation) in Legionella fallonii LLAP-10.
